# Phenylalanine metabolism - Listeria swaminathanii UTK S2-0008
KEGG pathway liwa00360
Organism: Listeria swaminathanii UTK S2-0008
The steps and any description are KEGG's general ones. This genome's genes are matched to them by orthology.
Only part of this genome's gene assignments is listed here.
Class: Metabolism > Amino acid metabolism

## Reactions
Phenylpyruvate <=> L-Phenylalanine. L-Phenylalanine + 2-Oxoglutarate <=> Phenylpyruvate + L-Glutamate (R00694, EC 2.6.1.9). Catalysed by histidinol-phosphate aminotransferase: hisC (QJV29_009700).
